Core tetrapyrrole biosynthesis in Gossypium raimondii

Organism: Gossypium raimondii. PlantSEED functional roles with their genes and reactions; genes were assigned by protein similarity to curated Arabidopsis enzymes.

Porphobilinogen synthase (EC 4.2.1.24)
  genes: Gorai.009G246200.1
  2 5-Aminolevulinate => 2 H2O + H+ + Porphobilinogen
Porphobilinogen deaminase (EC 2.5.1.61)
  genes: Gorai.005G211000.1, Gorai.012G134300.1
  H2O + 4 Porphobilinogen => 4 NH3 + Hydroxymethylbilane
Uroporphyrinogen-III synthase (EC 4.2.1.75)
  genes: Gorai.009G209500.1
  Hydroxymethylbilane <=> H2O + UroporphyrinogenIII
Glutamate-1-semialdehyde aminotransferase (EC 5.4.3.8)
  genes: Gorai.003G119100.1, Gorai.001G055800.1
  5-Aminolevulinate <=> L-Glutamate1-semialdehyde
Glutamyl-tRNA reductase (EC 1.2.1.70)
  genes: Gorai.002G137800.1, Gorai.009G225900.1
  NADP + L-Glutamate1-semialdehyde + GLT-tRNAs <=> NADPH + 2 H+ + Charged-GLT-tRNAs
Glutamyl-tRNA synthetase (EC 6.1.1.17)
  genes: Gorai.011G225600.1, Gorai.012G023300.1
  ATP + L-Glutamate + GLT-tRNAs <=> PPi + AMP + H+ + Charged-GLT-tRNAs

Class: Cofactors

MetaCyc pathways covered: tetrapyrrole biosynthesis I (from glutamate)